# Helicobacter pylori G27

Carbohydrate-active enzymes of this genome, by CAZy family (locus or protein name [GenBank protein]).
Taxonomy ID: 563041
Lineage: cellular organisms; Bacteria; Pseudomonadati; Campylobacterota; Epsilonproteobacteria; Campylobacterales; Helicobacteraceae; Helicobacter; Helicobacter pylori
Glycoside Hydrolases (GH) in 2 proteins; GlycosylTransferases (GT) in 28 proteins; Carbohydrate Esterases (CE) in 1 proteins; Carbohydrate-Binding Modules (CBM) in 1 proteins

GH23
  HPG27_607 [ACI27367.1]
GH23+CBM50
  HPG27_1509 [ACI28251.1]
GT2
  HPG27_94 [ACI26863.1]
GT4
  HPG27_952 [ACI27706.1]
GT8
  HP_1105 [CAQ53107.1]
  HPG27_146 [ACI26914.1]
  HPG27_190 (probable fragment) [ACI26957.1]
  HPG27_1046 [ACI27799.1]
  HPG27_1339 [ACI28087.1]
  HPG27_1515 [ACI28257.1]
GT9
  HPG27_258 [ACI27025.1]
  HPG27_437 (fragment) [ACI27201.1]
  HPG27_1136 [ACI27886.1]
  HPG27_1229 (fragment) [ACI27977.1]
  HPG27_1236 [ACI27984.1]
GT10
  HPG27_613 [ACI27373.1]
  HPG27_1018 [ACI27771.1]
GT19
  HPG27_821 [ACI27576.1]
GT25
  HPG27_785 [ACI27540.1]
  HPG27_579 (fragment) [ACI27339.1]
  HPG27_761 [ACI27516.1]
GT28
  HPG27_1099 [ACI27850.1]
GT30
  HPG27_905 [ACI27659.1]
GT51
  HPG27_557 [ACI27317.1]
GT119
  HPG27_699 [ACI27454.1]
  HPG27_1498 [ACI28240.1]
GT121
  HPG27_389 [ACI27154.1]
GTnc
  HPG27_1235 [ACI27983.1]
  HPG27_1230 [ACI27978.1]
  HPG27_308 (Neuα-2) [ACI27074.1]
CE11
  HPG27_376 [ACI27141.1]